Lipopolysaccharide biosynthesis in Massilia oculi

Class: Bacterial outer membrane biogenesis. Proteins placed by automatic annotation (unreviewed entries).

Member: 3-deoxy-8-phosphooctulonate synthase (EC 2.5.1.55). Genes: kdsA (DIR46_20060, A0A2S2DMH1), kdsA (DIR46_00115, A0A2S2DQF7)
  D-arabinose 5-phosphate + phosphoenolpyruvate + H2O = 3-deoxy-alpha-D-manno-2-octulosonate-8-phosphate + phosphate [RHEA:14053]
